EMBL GEMs Hyphomonas jannaschiana VP2: genome-scale metabolic model of Hyphomonas jannaschiana VP2
Built automatically with CarveMe from the RefSeq genome (Machado et al. 2018, PMID 30192979).

The model has 1627 reactions, 1180 metabolites and 702 genes. Metabolites by compartment: cytosol 858, periplasm 173, extracellular space 149.
The model file names no subsystems; reactions are grouped by the subsystem or pathway that their identifiers have in BiGG, VMH, KEGG or MetaCyc, so a group may be only a fragment of its pathway.

Subsystems (reactions, genes):
- Exchange and demand reactions: 151, 0
- Glycerophospholipid metabolism: 148, 19
- Cofactor and Prosthetic Group Biosynthesis: 131, 111
- Cell Envelope Biosynthesis: 121, 44
- Transport, Inner Membrane: 104, 27
- Nucleotide Salvage Pathway: 88, 43
- Alternate Carbon Metabolism: 66, 53
- Transport, Outer Membrane Porin: 64, 3
- Membrane Lipid Metabolism: 54, 31
- Transport: 47, 29
- Lipopolysaccharide Biosynthesis / Recycling: 39, 20
- Inorganic Ion Transport and Metabolism: 37, 23
- Arginine and proline metabolism: 32, 30
- Transport, extracellular: 31, 21
- Murein Recycling: 29, 17
- Purine and Pyrimidine Biosynthesis: 20, 21
- Reactions with no subsystem: 20, 11
- Tyrosine, Tryptophan, and Phenylalanine Metabolism: 20, 22
- Oxidative Phosphorylation: 20, 20
- Valine, leucine, and isoleucine metabolism: 18, 16
- Transport, Outer Membrane: 17, 5
- Glycolysis / Gluconeogenesis: 17, 20
- Methionine Metabolism: 16, 14
- Folate Metabolism: 15, 13
- Histidine metabolism: 15, 17
- PHAs Metabolism: 14, 3
- Threonine and Lysine Metabolism: 13, 16
- Pentose phosphate pathway: 12, 11
- Murein Biosynthesis: 12, 9
- Aromatic Compounds Degradation, B Ketoadipate pathway: 10, 4
- Pyruvate metabolism: 10, 9
- Citric Acid Cycle: 10, 13
- Cysteine Metabolism: 10, 22
- Amino acids and related molecules: 10, 6
- Glycine and Serine Metabolism: 9, 10
- Membrane Metabolism: 9, 1
- 4 hydroxyphenylacetate catabolism: 7, 1
- Alanine and Aspartate Metabolism: 7, 10
- Carbohydrates and related molecules: 7, 5
- Vitamins and Cofactor Biosynthesis: 6, 4
- Methylglyoxal Metabolism: 6, 6
- Lysine metabolism: 6, 5
- Tyrosine metabolism: 5, 3
- Lipids: 5, 3
- Glutamate metabolism: 5, 8
- NAD Metabolism: 5, 2
- Aromatic Compound degradation: 4, 1
- Amino Acid Metabolism: 4, 5
- Sulfur metabolism: 4, 4
- Nitrogen metabolism: 4, 3
- Pyrimidine metabolism: 4, 3
- Valine, leucine and isoleucine degradation: 4, 4
- Fatty Acid Metabolism: 4, 1
- Central Metabolism: 4, 6
- Glycine, serine, alanine, and threonine metabolism: 4, 4
- Anaplerotic Reactions: 4, 5
- Fatty Acid Degradation: 3, 5
- Butanoate metabolism: 3, 4
- Nucleotides and nucleic acids: 3, 3
- Purine metabolism: 3, 1
- Folate biosynthesis: 3, 3
- Fatty acid activation: 3, 3
- Fructose and mannose metabolism: 3, 2
- Galactose metabolism: 3, 0
- Glyoxylate Metabolism: 3, 2
- Nucleotide Metabolism: 2, 2
- Nucleotides: 2, 3
- TCA cycle: 2, 3
- Glycerolipid metabolism: 2, 3
- Glycine, serine and threonine metabolism: 2, 5
- Alternate Carbon and Nitrogen source, Amines and Polyamines Metabolism: 2, 2
- Starch and sucrose metabolism: 2, 2
- Aromatic Compounds Degradation, Toluene Pathway: 2, 2
- Other Amino Acid Metabolism: 2, 2
- Membrane bioenergetics: 2, 1
- Riboflavin metabolism: 2, 2
- Glucan Metabolism: 2, 2
- Laminarine Metabolism: 2, 2
- Biomass and maintenance functions: 2, 2
- Gluconeogenesis: 2, 2
- Respiration: 2, 2
- Benzoate degradation: 1, 2
- Urea cycle and metabolism of amino groups: 1, 1
- Aminosugars metabolism: 1, 0
- Alternate Carbon, Butanediol Metabolism: 1, 4
- Coenzymes and prosthetic groups: 1, 1
- Purine metabolism (De novo): 1, 2
- Stickland Reaction: 1, 1
- Redox Metabolism: 1, 3
- Ubiquinone Biosynthesis: 1, 1
- beta-Alanine metabolism: 1, 0
- Cellulose Metabolism: 1, 0
- Fatty acid synthesis: 1, 0
- Energy Metabolism: 1, 0
- Putative Transporters: 1, 0
- One carbon pool by folate: 1, 0
- Glyoxylate and dicarboxylate metabolism: 1, 2
- Terpenoid backbone biosynthesis: 1, 1
- Channel-type facilitator: 1, 2
- Polyprenyl Metabolism: 1, 1
- 1 2 Propanediol Catabolism: 1, 1
- Inositol Metabolism: 1, 1
- Other: 1, 0
- Vitamin B6 metabolism: 1, 1
- Secondary transporters: 1, 1
- Alanine, aspartate and glutamate metabolism: 1, 0
- SUC transport: 1, 0
- Phosphate and sulfur: 1, 2
- Lipopolysaccharide biosynthesis: 1, 1
- Cofactor and Prosthetic Group Metabolism: 1, 3
- Nucleotide interconversion: 1, 0

Biomass reaction Biomass reaction: 0.000215957 10-Formyltetrahydrofolate + 0.497466 L-Alanine + 0.000215957 S-Adenosyl-L-methionine + 0.286451 L-Arginine + 0.233442 L-Asparagine + 0.233442 L-Aspartate + 52.4155 ATP + 0.00504062 Calcium + 0.00504062 Chloride + 0.000557809 Coenzyme A + 9.68419e-05 Co2+ + 0.129292 CTP + 0.000686609 Cu2+ + 0.0886878 L-Cysteine + 0.0253397 DATP + 0.0261638 DCTP + 0.0261638 DGTP + 0.0253397 DTTP + 0.000215957 Flavin adenine dinucleotide oxidized + 0.00650293 Fe2+ + 0.00756142 Fe3+ + 0.254849 L-Glutamine + 0.254849 L-Glutamate + 0.59329 Glycine + 0.208303 GTP + 47.0666 H2O + 0.0917461 L-Histidine + 0.281354 L-Isoleucine + 0.189029 Potassium + 0.436303 L-Leucine + 0.332324 L-Lysine + 0.148832 L-Methionine + 0.00840103 Magnesium + 0.000215957 5,10-Methylenetetrahydrofolate + 0.000669178 Mn2+ + 9.68419e-05 Menaquinol 8 + 0.00177318 Nicotinamide adenine dinucleotide + 0.000432883 Nicotinamide adenine dinucleotide phosphate + 0.179414 L-Phenylalanine + 0.214074 L-Proline + 0.000215957 Pyridoxal 5'-phosphate + 0.000215957 Riboflavin + 0.208977 L-Serine + 0.004201 Sulfate + 0.000215957 5,6,7,8-Tetrahydrofolate + 0.000215957 Thiamine diphosphate + 0.245675 L-Threonine + 0.0550478 L-Tryptophan + 0.133541 L-Tyrosine + 0.0968419 Undecaprenyl-diphospho-N-acetylmuramoyl-(N-acetylglucosamine)-L-ala-D-glu-meso-2,6-diaminopimeloyl-D-ala-D-ala + 0.139553 UTP + 0.409798 L-Valine + 0.000330231 Zinc => 52.2462 ADP + 52.2462 H+ + 52.242 Phosphate + 0.749462 Diphosphate